L-methionine biosynthesis via salvage pathway in Salmo trutta

Class: Amino-acid biosynthesis. Proteins placed by automatic annotation (unreviewed entries).

Sub-pathway: S-methyl-5-thio-alpha-D-ribose 1-phosphate from S-methyl-5'-thioadenosine (phosphorylase route)
Step 1 of 1: S-methyl-5'-thioadenosine phosphorylase (EC 2.4.2.28). Genes: MTAP (A0A673VYC1)
  S-methyl-5'-thioadenosine + phosphate = 5-(methylsulfanyl)-alpha-D-ribose 1-phosphate + adenine [RHEA:11852]

Sub-pathway: L-methionine from S-methyl-5-thio-alpha-D-ribose 1-phosphate
Step 1 of 6: S-methyl-5-thioribose-1-phosphate isomerase (EC 5.3.1.23). Genes: MRI1 (A0A673WLZ5)
  5-(methylsulfanyl)-alpha-D-ribose 1-phosphate = 5-(methylsulfanyl)-D-ribulose 1-phosphate [RHEA:19989]
Step 2 of 6: methylthioribulose 1-phosphate dehydratase (EC 4.2.1.109). Genes: APIP (A0A673XTI6), LOC115166786 (A0A673YA68)
  5-(methylsulfanyl)-D-ribulose 1-phosphate = 5-methylsulfanyl-2,3-dioxopentyl phosphate + H2O [RHEA:15549]
Step 3 of 6: acireductone synthase (EC 3.1.3.77). Genes: ENOPH1 (A0A673YK73)
  5-methylsulfanyl-2,3-dioxopentyl phosphate + H2O = 1,2-dihydroxy-5-(methylsulfanyl)pent-1-en-3-one + phosphate [RHEA:21700]
Step 5 of 6: acireductone dioxygenase (Ni(2+)-requiring) (EC 1.13.11.53); acireductone dioxygenase (Fe(2+)-requiring) (EC 1.13.11.54). Genes: ADI1 (A0A673WZ51)
  1,2-dihydroxy-5-(methylsulfanyl)pent-1-en-3-one + O2 = 3-(methylsulfanyl)propanoate + CO + formate + 2 H(+) [RHEA:14161]
  1,2-dihydroxy-5-(methylsulfanyl)pent-1-en-3-one + O2 = 4-methylsulfanyl-2-oxobutanoate + formate + 2 H(+) [RHEA:24504]
